Organism: Aegithalos caudatus. Proteins placed by automatic annotation (unreviewed entries).

Sub-pathway: nicotinamide D-ribonucleotide from 5-phospho-alpha-D-ribose 1-diphosphate and nicotinamide
Step 1 of 1: nicotinamide phosphoribosyltransferase (EC 2.4.2.12). Genes: Nampt (AEGCAU_R08182, A0A850YN60)
  beta-nicotinamide D-ribonucleotide + diphosphate = 5-phospho-alpha-D-ribose 1-diphosphate + nicotinamide + H(+) [RHEA:16149]

Sub-pathway: nicotinate D-ribonucleotide from nicotinate
Step 1 of 1: nicotinate phosphoribosyltransferase (EC 6.3.4.21). Genes: Naprt (AEGCAU_R07159, A0A850YIL2)
  5-phospho-alpha-D-ribose 1-diphosphate + nicotinate + ATP + H2O = nicotinate beta-D-ribonucleotide + ADP + phosphate + diphosphate [RHEA:36163]

Sub-pathway: deamido-NAD(+) from nicotinate D-ribonucleotide
Step 1 of 1: nicotinate-nucleotide adenylyltransferase (EC 2.7.7.18); nicotinamide-nucleotide adenylyltransferase (EC 2.7.7.1). Genes: Nmnat3 (AEGCAU_R09178, A0A850Y2Z6), Nmnat1 (AEGCAU_R03216, A0A850YK36)
  nicotinate beta-D-ribonucleotide + ATP + H(+) = deamido-NAD(+) + diphosphate [RHEA:22860]
  beta-nicotinamide D-ribonucleotide + ATP + H(+) = diphosphate + NAD(+) [RHEA:21360]

Not placed at a step:
Other members. Genes: Nadsyn1 (AEGCAU_R00465, A0A850Y6K8), Qprt (AEGCAU_R07040, A0A850Y9P3)

Pathway: NAD(+) biosynthesis (cofactor biosynthesis) in Aegithalos caudatus.
